Ubiquinone and other terpenoid-quinone biosynthesis - Enterobacter cloacae ECNIH5
KEGG pathway ecli00130
Organism: Enterobacter cloacae ECNIH5 (Prokaryotes > Bacteria > Enterobacteria > Enterobacter)
Derived from the reference map by orthology, which does not show that the pathway is active here.
Class: Metabolism > Metabolism of cofactors and vitamins

Ubiquinone (UQ), also called coenzyme Q, and plastoquinone (PQ) are electron carriers in oxidative phosphorylation and photosynthesis, respectively. The quinoid nucleus of ubiquinone is derived from the shikimate pathway; 4-hydroxybenzoate is directly formed from chorismate in bacteria, while it can be formed from either chorismate or tyrosine in yeast. The following biosynthesis of terpenoid moiety involves reactions of prenylation, decarboxylation, and three hydroxylations alternating with three methylations. The order of these reactions are somewhat different between bacteria and yeast. Phylloquinone (vitamin K1), menaquinone (vitamin K2), and tocopherol (vitamin E) are fat-soluble vitamins. Phylloquinone is a compound present in all photosynthetic plants serving as a cofactor for photosystem I-mediated electron transport. Menaquinone is an obligatory component of the electron-transfer pathway in bacteria.

[Menaquinone biosynthesis, chorismate (+ polyprenyl-PP) => menaquinol (module M00116, complete in this genome)]
(1) Chorismate <=> Isochorismate (R01717, EC 5.4.4.2). Catalysed by isochorismate synthase: ECNIH5_05800; menaquinone-specific isochorismate synthase: ECNIH5_14870.
(2) Isochorismate => 2-Succinyl-5-enolpyruvyl-6-hydroxy-3-cyclohexene-1-carboxylate. Isochorismate + 2-Oxoglutarate <=> 2-Succinyl-5-enolpyruvyl-6-hydroxy-3-cyclohexene-1-carboxylate + CO2 (R08165, EC 2.2.1.9). Catalysed by 2-succinyl-5-enolpyruvyl-6-hydroxy-3-cyclohexene-1-carboxylate synthase: ECNIH5_14865.
(3) 2-Succinyl-5-enolpyruvyl-6-hydroxy-3-cyclohexene-1-carboxylate => (1R,6R)-6-Hydroxy-2-succinylcyclohexa-2,4-diene-1-carboxylate. 2-Succinyl-5-enolpyruvyl-6-hydroxy-3-cyclohexene-1-carboxylate <=> (1R,6R)-6-Hydroxy-2-succinylcyclohexa-2,4-diene-1-carboxylate + Pyruvate (R08166, EC 4.2.99.20). Catalysed by 2-succinyl-6-hydroxy-2,4-cyclohexadiene-1-carboxylate synthase: ECNIH5_14860.
(4) (1R,6R)-6-Hydroxy-2-succinylcyclohexa-2,4-diene-1-carboxylate => 2-Succinylbenzoate. 2-Succinylbenzoate + H2O <=> (1R,6R)-6-Hydroxy-2-succinylcyclohexa-2,4-diene-1-carboxylate (R04031, EC 4.2.1.113). Catalysed by o-succinylbenzoate synthase: ECNIH5_14850.
(5) 2-Succinylbenzoate => 2-Succinylbenzoyl-CoA. ATP + 2-Succinylbenzoate + CoA <=> AMP + Diphosphate + 2-Succinylbenzoyl-CoA (R04030, EC 6.2.1.26). Catalysed by o-succinylbenzoate---CoA ligase: ECNIH5_14845.
(6) 2-Succinylbenzoyl-CoA <=> 1,4-Dihydroxy-2-naphthoyl-CoA. 2-Succinylbenzoyl-CoA <=> 1,4-Dihydroxy-2-naphthoyl-CoA + H2O (R07263, EC 4.1.3.36). Catalysed by naphthoate synthase: ECNIH5_14855.
(7) 1,4-Dihydroxy-2-naphthoyl-CoA => 1,4-Dihydroxy-2-naphthoate. 1,4-Dihydroxy-2-naphthoyl-CoA + H2O <=> 1,4-Dihydroxy-2-naphthoate + CoA (R07262, EC 3.1.2.28). Catalysed by 1,4-dihydroxy-2-naphthoyl-CoA hydrolase: ECNIH5_08975.
(8) 1,4-Dihydroxy-2-naphthoate + all-trans-Polyprenyl diphosphate => Demethylmenaquinol. all-trans-Polyprenyl diphosphate + 1,4-Dihydroxy-2-naphthoate <=> Demethylmenaquinol + Diphosphate + CO2 (R10757, EC 2.5.1.74). Catalysed by 1,4-dihydroxy-2-naphthoate polyprenyltransferase: ECNIH5_21475.
(9) Demethylmenaquinol => Menaquinol. Demethylmenaquinol + S-Adenosyl-L-methionine <=> Menaquinol + S-Adenosyl-L-homocysteine (R09736, EC 2.1.1.163). Catalysed by demethylmenaquinone methyltransferase / 2-methoxy-6-polyprenyl-1,4-benzoquinol methylase: ubiE (ECNIH5_01195).

[Ubiquinone biosynthesis, prokaryotes, chorismate (+ polyprenyl-PP) => ubiquinol (module M00117, complete in this genome)]
(1) Chorismate <=> 4-Hydroxybenzoate. 4-Hydroxybenzoate + Pyruvate <=> Chorismate (R01302, EC 4.1.3.40). Catalysed by chorismate lyase: ubiC (ECNIH5_01665).
(2) 4-Hydroxybenzoate + all-trans-Polyprenyl diphosphate => 4-Hydroxy-3-polyprenylbenzoate. all-trans-Polyprenyl diphosphate + 4-Hydroxybenzoate <=> 4-Hydroxy-3-polyprenylbenzoate + Diphosphate (R05000, EC 2.5.1.39). Catalysed by 4-hydroxybenzoate polyprenyltransferase: ubiA (ECNIH5_01670).
(3) 4-Hydroxy-3-polyprenylbenzoate => 2-Polyprenylphenol. 2-Polyprenylphenol + CO2 <=> 4-Hydroxy-3-polyprenylbenzoate (R04985, EC 4.1.1.98). Catalysed by 4-hydroxy-3-polyprenylbenzoate decarboxylase: ECNIH5_01235; flavin prenyltransferase: ECNIH5_15095, ECNIH5_16875.
(4) 2-Polyprenylphenol => 2-Polyprenyl-6-hydroxyphenol. 2-Polyprenylphenol + NADPH + H+ + Oxygen <=> 2-Polyprenyl-6-hydroxyphenol + NADP+ + H2O (R08768, EC 1.14.13.240). Catalysed by 2-polyprenylphenol 6-hydroxylase: ECNIH5_17750.
(5) 2-Polyprenyl-6-hydroxyphenol => 2-Polyprenyl-6-methoxyphenol. 2-Polyprenyl-6-hydroxyphenol + S-Adenosyl-L-methionine <=> 2-Polyprenyl-6-methoxyphenol + S-Adenosyl-L-homocysteine (R08769, EC 2.1.1.222). Catalysed by 2-polyprenyl-6-hydroxyphenyl methylase / 3-demethylubiquinone-9 3-methyltransferase: ECNIH5_14765.
(6) 2-Polyprenyl-6-methoxyphenol => 2-Methoxy-6-all-trans-polyprenyl-1,4-benzoquinol. 2-Polyprenyl-6-methoxyphenol + Oxygen <=> 2-Methoxy-6-all-trans-polyprenyl-1,4-benzoquinol + H2O (R12658, EC 1.14.13.-). Catalysed by 2-octaprenyl-6-methoxyphenol hydroxylase: ECNIH5_17755.
(7) 2-Methoxy-6-all-trans-polyprenyl-1,4-benzoquinol => 5-Methoxy-2-methyl-3-(all-trans-polyprenyl)benzene-1,4-diol. S-Adenosyl-L-methionine + 2-Methoxy-6-all-trans-polyprenyl-1,4-benzoquinol <=> S-Adenosyl-L-homocysteine + 5-Methoxy-2-methyl-3-(all-trans-polyprenyl)benzene-1,4-diol (R09737, EC 2.1.1.201). Catalysed by demethylmenaquinone methyltransferase / 2-methoxy-6-polyprenyl-1,4-benzoquinol methylase: ubiE.
(8) 5-Methoxy-2-methyl-3-(all-trans-polyprenyl)benzene-1,4-diol => 3-Demethylubiquinol. 5-Methoxy-2-methyl-3-(all-trans-polyprenyl)benzene-1,4-diol + Reduced acceptor + Oxygen <=> 3-Demethylubiquinol + Acceptor + H2O (R12067, EC 1.14.99.60). Catalysed by 3-demethoxyubiquinol 3-hydroxylase: ubiF (ECNIH5_06165).
(9) 3-Demethylubiquinol => Ubiquinol. S-Adenosyl-L-methionine + 3-Demethylubiquinol <=> S-Adenosyl-L-homocysteine + Ubiquinol (R12657, EC 2.1.1.64). Catalysed by 2-polyprenyl-6-hydroxyphenyl methylase / 3-demethylubiquinone-9 3-methyltransferase: ECNIH5_14765.

[Ubiquinone biosynthesis, O2-independent, prokaryotes, chorismate (+ polyprenyl-PP) => ubiquinol (module M00989, complete in this genome)]
(1) Chorismate <=> 4-Hydroxybenzoate. Reaction R01302 (ubiC), as in step 1 of module M00117.
(2) 4-Hydroxybenzoate + all-trans-Polyprenyl diphosphate => 4-Hydroxy-3-polyprenylbenzoate. Reaction R05000 (ubiA), as in step 2 of module M00117.
(3) 4-Hydroxy-3-polyprenylbenzoate => 2-Polyprenylphenol. Reaction R04985 (ECNIH5_01235, ECNIH5_15095, ECNIH5_16875), as in step 3 of module M00117.
(4) 2-Polyprenylphenol => 2-Polyprenyl-6-hydroxyphenol. 2-Polyprenylphenol + Prephenate + Acceptor <=> 2-Polyprenyl-6-hydroxyphenol + Phenylpyruvate + CO2 + Reduced acceptor (R13439, EC 1.97.1.15). Catalysed by 2-(all-trans-polyprenyl)phenol 6-hydroxylase (prephenate) UbiU: ECNIH5_19190; 2-(all-trans-polyprenyl)phenol 6-hydroxylase (prephenate) UbiV: ECNIH5_19195.
(5) 2-Polyprenyl-6-hydroxyphenol => 2-Polyprenyl-6-methoxyphenol. Reaction R08769 (ECNIH5_14765), as in step 5 of module M00117.
(6) 2-Polyprenyl-6-methoxyphenol => 2-Methoxy-6-all-trans-polyprenyl-1,4-benzoquinol. 2-Polyprenyl-6-methoxyphenol + Prephenate + Acceptor <=> 2-Methoxy-6-all-trans-polyprenyl-1,4-benzoquinol + Phenylpyruvate + CO2 + Reduced acceptor (R13440, EC 1.97.1.15). Catalysed by 2-(all-trans-polyprenyl)phenol 6-hydroxylase (prephenate) UbiU: ECNIH5_19190; 2-(all-trans-polyprenyl)phenol 6-hydroxylase (prephenate) UbiV: ECNIH5_19195.
(7) 2-Methoxy-6-all-trans-polyprenyl-1,4-benzoquinol => 5-Methoxy-2-methyl-3-(all-trans-polyprenyl)benzene-1,4-diol. Reaction R09737 (ubiE), as in step 7 of module M00117.
(8) 5-Methoxy-2-methyl-3-(all-trans-polyprenyl)benzene-1,4-diol => 3-Demethylubiquinol. 5-Methoxy-2-methyl-3-(all-trans-polyprenyl)benzene-1,4-diol + Prephenate + Acceptor <=> 3-Demethylubiquinol + Phenylpyruvate + CO2 + Reduced acceptor (R13441, EC 1.97.1.15). Catalysed by 2-(all-trans-polyprenyl)phenol 6-hydroxylase (prephenate) UbiU: ECNIH5_19190; 2-(all-trans-polyprenyl)phenol 6-hydroxylase (prephenate) UbiV: ECNIH5_19195.
(9) 3-Demethylubiquinol => Ubiquinol. Reaction R12657 (ECNIH5_14765), as in step 9 of module M00117.

[Further reactions]
Phylloquinone => Phylloquinol. Phylloquinone + NADH + H+ <=> Phylloquinol + NAD+ (R03816, EC 1.6.5.2). Catalysed by NAD(P)H dehydrogenase (quinone): ECNIH5_07810; NAD(P)H dehydrogenase (quinone): ECNIH5_02445.
Links 2-Polyprenyl-3-methyl-6-methoxy-1,4-benzoquinone and 2-Polyprenyl-3-methyl-5-hydroxy-6-methoxy-1,4-benzoquinone. 2-Polyprenyl-3-methyl-6-methoxy-1,4-benzoquinone + Reduced acceptor + Oxygen <=> 2-Polyprenyl-3-methyl-5-hydroxy-6-methoxy-1,4-benzoquinone + Acceptor + H2O (R08775, EC 1.14.13.-). Catalysed by 3-demethoxyubiquinol 3-hydroxylase: ubiF.
Menaquinone => Menaquinol. Menaquinone + H+ + NADH <=> Menaquinol + NAD+ (R02964, EC 1.6.5.2). Catalysed by NAD(P)H dehydrogenase (quinone): ECNIH5_07810; NAD(P)H dehydrogenase (quinone): ECNIH5_02445.
2-Polyprenyl-6-methoxyphenol + Oxygen <=> 2-Polyprenyl-6-methoxy-1,4-benzoquinone + H2O (R08773, EC 1.14.13.-). Catalysed by 2-octaprenyl-6-methoxyphenol hydroxylase: ECNIH5_17755.
2-Polyprenyl-6-methoxy-1,4-benzoquinone + S-Adenosyl-L-methionine <=> 2-Polyprenyl-3-methyl-6-methoxy-1,4-benzoquinone + S-Adenosyl-L-homocysteine (R08774). Catalysed by demethylmenaquinone methyltransferase / 2-methoxy-6-polyprenyl-1,4-benzoquinol methylase: ubiE.

[Other genes on the map]
ECNIH5_19185: hypothetical protein [K24843]

[Compounds on the reference map, across all species]
L-Tyrosine; 4-Hydroxybenzoate; p-Coumaroyl-CoA; Chorismate; Geranyl diphosphate; Geranylgeranyl diphosphate; Ubiquinol; Ubiquinone; trans-Cinnamate; Homogentisate; 4-Coumarate; Menaquinone; Isochorismate; 3-(4-Hydroxyphenyl)pyruvate; Phylloquinone; alpha-Tocopherol; gamma-Tocopherol; 2-Succinylbenzoate; 4-Hydroxybenzoyl-CoA; 2-Succinylbenzoyl-CoA; Phylloquinol; 1,4-Dihydroxy-2-naphthoate; (R)-3-(4-Hydroxyphenyl)lactate; 4-(beta-D-Glucosyloxy)benzoate; all-trans-Nonaprenyl diphosphate; Phytyl diphosphate; 2-Polyprenylphenol; (1R,6R)-6-Hydroxy-2-succinylcyclohexa-2,4-diene-1-carboxylate; Menaquinol; all-trans-Polyprenyl diphosphate; 4-Hydroxy-3-polyprenylbenzoate; Vitamin K1 epoxide; Spirodilactone; Geranylhydroquinone; 2-Phytyl-1,4-naphthoquinone; delta-Tocopherol; beta-Tocopherol; alpha-Tocotrienol; beta-Tocotrienol; gamma-Tocotrienol; delta-Tocotrienol; 1,4-Dihydroxy-2-naphthoyl-CoA; 2-Methyl-6-phytylquinol; 2,3-Dimethyl-5-phytylquinol; 2-Succinyl-5-enolpyruvyl-6-hydroxy-3-cyclohexene-1-carboxylate; Plastoquinol-9; Futalosine; Dehypoxanthine futalosine; Cyclic dehypoxanthine futalosine; 1,4-Dihydroxy-6-naphthoate; Shikonin; 2-Polyprenyl-6-hydroxyphenol; 2-Polyprenyl-6-methoxyphenol; 3,4-Dihydroxy-5-polyprenylbenzoate; 3-Methoxy-4-hydroxy-5-polyprenylbenzoate; 2-Polyprenyl-3-methyl-6-methoxy-1,4-benzoquinone; 2-Polyprenyl-3-methyl-5-hydroxy-6-methoxy-1,4-benzoquinone; 2-Methyl-6-solanyl-1,4-benzoquinol; Geranyl-hydroxybenzoate; 3''-Hydroxy-geranylhydroquinone; Deoxyshikonin; Dihydroechinofuran; Dihydroshikonofuran; Demethylmenaquinol; 2-Methoxy-6-all-trans-polyprenyl-1,4-benzoquinol; 5-Methoxy-2-methyl-3-(all-trans-polyprenyl)benzene-1,4-diol; 2,3-Epoxymenaquinone; 6-Geranylgeranyl-2-methylbenzene-1,4-diol; 6-Geranylgeranyl-2,3-dimethylbenzene-1,4-diol; 3-[(1-Carboxyvinyl)oxy]benzoate; 6-Amino-6-deoxyfutalosine; Demethylphylloquinol; 3-Demethylubiquinol; 2-Carboxy-1,4-naphthoquinone

[Modules complete in this genome]
Menaquinone biosynthesis, chorismate (+ polyprenyl-PP) => menaquinol (M00116)
Ubiquinone biosynthesis, prokaryotes, chorismate (+ polyprenyl-PP) => ubiquinol (M00117)
Ubiquinone biosynthesis, O2-independent, prokaryotes, chorismate (+ polyprenyl-PP) => ubiquinol (M00989)

[Related pathways]
Oxidative phosphorylation; Phenylalanine, tyrosine and tryptophan biosynthesis; Terpenoid backbone biosynthesis
